Histidine biosynthesis in Falsirhodobacter algicola PG104

Genome GCF_018279165.1 (Alphaproteobacteria); 9 of 11 orthologous groups present.

- PrsA, Phosphoribosylpyrophosphate synthetase (COG0462; EC 2.7.6.1): GR316_RS05575 (WP_211785018.1, 338 aa)
- HisG, ATP phosphoribosyltransferase (COG0040; EC 2.4.2.17): GR316_RS05700 (WP_211785040.1, 238 aa)
- HisI2, Phosphoribosyl-ATP pyrophosphohydrolase (COG0140; EC 3.6.1.31): GR316_RS01115 (WP_211784243.1, 102 aa)
- HisI1, Phosphoribosyl-AMP cyclohydrolase (COG0139; EC 3.5.4.19): GR316_RS03610 (WP_211784684.1, 118 aa)
- HisA, Phosphoribosylformimino-5-aminoimidazole carboxamide ribonucleotide (ProFAR) isomerase (COG0106; EC 5.3.1.16): GR316_RS01125 (WP_211784245.1, 238 aa)
- HisF, Imidazole glycerol-phosphate, synthase subunit (COG0107; EC 4.3.2.10): GR316_RS01120 (WP_211784244.1, 253 aa)
- HisH, Imidazole glycerol-phosphate synthase, glutamine amidotransferase subunit (COG0118; EC 4.3.2.10): GR316_RS01135 (WP_211784247.1, 211 aa)
- HisB2, Imidazole glycerol-phosphate dehydratase (COG0131; EC 4.2.1.19): GR316_RS01140 (WP_211784248.1, 194 aa)
- HisD, Histidinol dehydrogenase (COG0141; EC 1.1.1.23): GR316_RS02180 (WP_211784433.1, 436 aa)
Not found in this genome: HisB1/GmhB (COG0241), HIS2 (COG1387)
